L-arginine biosynthesis in Aspergillus rambellii

Class: Amino-acid biosynthesis. Proteins placed by automatic annotation (unreviewed entries).

Sub-pathway: L-arginine from L-ornithine and carbamoyl phosphate
Step 3 of 3: argininosuccinate lyase (EC 4.3.2.1). Genes: ARAM_003062 (A0A0F8VSS8)
  2-(N(omega)-L-arginino)succinate = fumarate + L-arginine [RHEA:24020]

Sub-pathway: N(2)-acetyl-L-ornithine from L-glutamate
Step 1 of 4: amino-acid N-acetyltransferase (EC 2.3.1.1). Genes: ARAM_001674 (A0A0F8WR75)
  L-glutamate + acetyl-CoA = N-acetyl-L-glutamate + CoA + H(+) [RHEA:24292]
Step 1 of 4: amino-acid N-acetyltransferase (EC 2.3.1.1); glutamate N-acetyltransferase (EC 2.3.1.35). Genes: ARAM_000603 (A0A0F8VH78)
  L-glutamate + acetyl-CoA = N-acetyl-L-glutamate + CoA + H(+) [RHEA:24292]
  N(2)-acetyl-L-ornithine + L-glutamate = N-acetyl-L-glutamate + L-ornithine [RHEA:15349]

Not placed at a step:
Other members. Genes: ARAM_001369 (A0A0F8TXU3), ARAM_004889 (A0A0F8X9F3), ARAM_003623 (A0A0F8XCD0)
